A KEGG organism pathway
Organism: Bacillus tequilensis (Prokaryotes > Bacteria > Bacilli > Bacillus)
Genes are placed on KEGG's reference pathway by orthology. The organism may not use every step.
Only part of this genome's gene assignments is listed here.

## Reaction sequence 1 (genes listed for only part of it)
1) Palmitoyl-CoA => trans-Hexadec-2-enoyl-CoA. Reaction R01279.
2) trans-Hexadec-2-enoyl-CoA <=> (S)-3-Hydroxyhexadecanoyl-CoA. (S)-3-Hydroxyhexadecanoyl-CoA <=> trans-Hexadec-2-enoyl-CoA + H2O (R04738, EC 4.2.1.17). Catalysed by enoyl-CoA hydratase: G4P54_14540.
3) (S)-3-Hydroxyhexadecanoyl-CoA <=> 3-Oxopalmitoyl-CoA. (S)-3-Hydroxyhexadecanoyl-CoA + NAD+ <=> 3-Oxopalmitoyl-CoA + NADH + H+ (R04737, EC 1.1.1.35). Catalysed by 3-hydroxyacyl-CoA dehydrogenase: G4P54_16825.
4) 3-Oxopalmitoyl-CoA <=> Tetradecanoyl-CoA + Acetyl-CoA. Tetradecanoyl-CoA + Acetyl-CoA <=> CoA + 3-Oxopalmitoyl-CoA (R03991, EC 2.3.1.16). Catalysed by acetyl-CoA acyltransferase: G4P54_16820.
5) Tetradecanoyl-CoA => trans-Tetradec-2-enoyl-CoA. Reaction R03990.
6) trans-Tetradec-2-enoyl-CoA <=> (S)-3-Hydroxytetradecanoyl-CoA. (S)-3-Hydroxytetradecanoyl-CoA <=> trans-Tetradec-2-enoyl-CoA + H2O (R04740, EC 4.2.1.17). Catalysed by enoyl-CoA hydratase: G4P54_14540.
7) (S)-3-Hydroxytetradecanoyl-CoA <=> 3-Oxotetradecanoyl-CoA. (S)-3-Hydroxytetradecanoyl-CoA + NAD+ <=> 3-Oxotetradecanoyl-CoA + NADH (R04739, EC 1.1.1.35). Catalysed by 3-hydroxyacyl-CoA dehydrogenase: G4P54_16825.
8) 3-Oxotetradecanoyl-CoA <=> Lauroyl-CoA + Acetyl-CoA. Lauroyl-CoA + Acetyl-CoA <=> CoA + 3-Oxotetradecanoyl-CoA (R03858, EC 2.3.1.16). Catalysed by acetyl-CoA acyltransferase: G4P54_16820.
9) Lauroyl-CoA => 2-trans-Dodecenoyl-CoA. Reaction R03857.
10) 2-trans-Dodecenoyl-CoA <=> (S)-3-Hydroxydodecanoyl-CoA. (S)-3-Hydroxydodecanoyl-CoA <=> 2-trans-Dodecenoyl-CoA + H2O (R04170, EC 4.2.1.17). Catalysed by enoyl-CoA hydratase: G4P54_14540.
11) (S)-3-Hydroxydodecanoyl-CoA <=> 3-Oxododecanoyl-CoA. (S)-3-Hydroxydodecanoyl-CoA + NAD+ <=> 3-Oxododecanoyl-CoA + NADH + H+ (R04741, EC 1.1.1.35). Catalysed by 3-hydroxyacyl-CoA dehydrogenase: G4P54_16825.
12) 3-Oxododecanoyl-CoA <=> Decanoyl-CoA + Acetyl-CoA. Decanoyl-CoA + Acetyl-CoA <=> CoA + 3-Oxododecanoyl-CoA (R04742, EC 2.3.1.16). Catalysed by acetyl-CoA acyltransferase: G4P54_16820.
13) Decanoyl-CoA => trans-Dec-2-enoyl-CoA. Reaction R04754.
14) trans-Dec-2-enoyl-CoA <=> (S)-Hydroxydecanoyl-CoA. (S)-Hydroxydecanoyl-CoA <=> trans-Dec-2-enoyl-CoA + H2O (R04744, EC 4.2.1.17). Catalysed by enoyl-CoA hydratase: G4P54_14540.
15) (S)-Hydroxydecanoyl-CoA <=> 3-Oxodecanoyl-CoA. (S)-Hydroxydecanoyl-CoA + NAD+ <=> 3-Oxodecanoyl-CoA + NADH + H+ (R04743, EC 1.1.1.35). Catalysed by 3-hydroxyacyl-CoA dehydrogenase: G4P54_16825.
16) 3-Oxodecanoyl-CoA <=> Octanoyl-CoA + Acetyl-CoA. Octanoyl-CoA + Acetyl-CoA <=> CoA + 3-Oxodecanoyl-CoA (R03778, EC 2.3.1.16). Catalysed by acetyl-CoA acyltransferase: G4P54_16820.
17) Octanoyl-CoA => trans-Oct-2-enoyl-CoA. Reaction R03777.
18) trans-Oct-2-enoyl-CoA <=> (S)-3-Hydroxyoctanoyl-CoA. (S)-3-Hydroxyoctanoyl-CoA <=> trans-Oct-2-enoyl-CoA + H2O (R04746, EC 4.2.1.17). Catalysed by enoyl-CoA hydratase: G4P54_14540.
19) (S)-3-Hydroxyoctanoyl-CoA <=> 3-Oxooctanoyl-CoA. (S)-3-Hydroxyoctanoyl-CoA + NAD+ <=> 3-Oxooctanoyl-CoA + NADH + H+ (R04745, EC 1.1.1.35). Catalysed by 3-hydroxyacyl-CoA dehydrogenase: G4P54_16825.
20) 3-Oxooctanoyl-CoA <=> Hexanoyl-CoA + Acetyl-CoA. Hexanoyl-CoA + Acetyl-CoA <=> CoA + 3-Oxooctanoyl-CoA (R04747, EC 2.3.1.16). Catalysed by acetyl-CoA acyltransferase: G4P54_16820.
21) Hexanoyl-CoA => trans-Hex-2-enoyl-CoA. Hexanoyl-CoA + FAD <=> trans-Hex-2-enoyl-CoA + FADH2 (R04751, EC 1.3.8.1). Catalysed by butyryl-CoA dehydrogenase: acdA (G4P54_19165).
22) trans-Hex-2-enoyl-CoA <=> (S)-Hydroxyhexanoyl-CoA. Reaction R04749.
23) (S)-Hydroxyhexanoyl-CoA <=> 3-Oxohexanoyl-CoA. (S)-Hydroxyhexanoyl-CoA + NAD+ <=> 3-Oxohexanoyl-CoA + NADH + H+ (R04748, EC 1.1.1.35). Catalysed by 3-hydroxyacyl-CoA dehydrogenase: G4P54_16825.
24) 3-Oxohexanoyl-CoA <=> Butanoyl-CoA + Acetyl-CoA. Acetyl-CoA + Butanoyl-CoA <=> CoA + 3-Oxohexanoyl-CoA (R01177, EC 2.3.1.16, 2.3.1.9). Catalysed by acetyl-CoA C-acetyltransferase: G4P54_05490, G4P54_12650; acetyl-CoA acyltransferase: G4P54_16820.
25) Butanoyl-CoA => Crotonoyl-CoA. Butanoyl-CoA + FAD <=> FADH2 + Crotonoyl-CoA (R01175, EC 1.3.8.1). Catalysed by butyryl-CoA dehydrogenase: acdA.
26) Crotonoyl-CoA <=> (S)-3-Hydroxybutanoyl-CoA. (S)-3-Hydroxybutanoyl-CoA <=> Crotonoyl-CoA + H2O (R03026, EC 4.2.1.17). Catalysed by enoyl-CoA hydratase: G4P54_14540.
27) (S)-3-Hydroxybutanoyl-CoA <=> Acetoacetyl-CoA. (S)-3-Hydroxybutanoyl-CoA + NAD+ <=> Acetoacetyl-CoA + NADH + H+ (R01975, EC 1.1.1.35). Catalysed by 3-hydroxyacyl-CoA dehydrogenase: G4P54_16825.
28) Acetoacetyl-CoA <=> Acetyl-CoA. 2 Acetyl-CoA <=> CoA + Acetoacetyl-CoA (R00238, EC 2.3.1.16, 2.3.1.9). Catalysed by acetyl-CoA C-acetyltransferase: G4P54_05490, G4P54_12650; acetyl-CoA acyltransferase: G4P54_16820.

## Further reactions
* Hexadecanoic acid <=> Palmitoyl-CoA. ATP + Hexadecanoic acid + CoA <=> AMP + Palmitoyl-CoA + Diphosphate (R01280, EC 6.2.1.3). Catalysed by long-chain-fatty-acid---CoA ligase: G4P54_05450, lcfA (G4P54_14550).
* Primary alcohol <=> Aldehyde. Primary alcohol + NAD+ <=> Aldehyde + NADH + H+ (R00623, EC 1.1.1.1). Catalysed by S-(hydroxymethyl)glutathione dehydrogenase / alcohol dehydrogenase: G4P54_01890, G4P54_06330; alcohol dehydrogenase, propanol-preferring: adhP (G4P54_10795).
* Aldehyde <=> Fatty acid. Aldehyde + NAD+ + H2O <=> Fatty acid + NADH + H+ (R00631, EC 1.2.1.3). Catalysed by aldehyde dehydrogenase (NAD+): dhaS (G4P54_11100), G4P54_19530, G4P54_19975, G4P54_20435.
* Fatty acid => alpha-Hydroxy fatty acid. [Reduced NADPH---hemoprotein reductase] + Fatty acid + Oxygen <=> alpha-Hydroxy fatty acid + [Oxidized NADPH---hemoprotein reductase] + H2O (R04121, EC 1.14.14.1). Catalysed by cytochrome P450 / NADPH-cytochrome P450 reductase: G4P54_13825.

This pathway is Fatty acid degradation - Bacillus tequilensis.
KEGG pathway bteq00071
Class: Metabolism > Lipid metabolism

## Modules complete in this genome
* beta-Oxidation, acyl-CoA synthesis (M00086)
